# RNA polymerase - Candidatus Nitrosotenuis chungbukensis
KEGG pathway nck03020
Organism: Candidatus Nitrosotenuis chungbukensis (Prokaryotes > Archaea > Nitrososphaerota > Nitrosotenuis)
Derived from the reference map by orthology, which does not show that the pathway is active here.
Class: Genetic Information Processing > Transcription

Genes
* QVH35_06110: hypothetical protein [K03047; EC 2.7.7.6]
* QVH35_03595: RpoL/Rpb11 RNA polymerase subunit family protein [K03056; EC 2.7.7.6]
* QVH35_11245: DNA-directed RNA polymerase [K03049; EC 2.7.7.6]
* QVH35_05670: DNA-directed RNA polymerase subunit H [K03053; EC 2.7.7.6]
* QVH35_05500: DNA-directed RNA polymerase subunit N [K03058; EC 2.7.7.6]
* QVH35_10230: RNA polymerase Rbp10 [K03059; EC 2.7.7.6]
* QVH35_09610: DNA-directed RNA polymerase subunit K [K03014]
